L-proline biosynthesis in Mycolicibacterium rutilum

Class: Amino-acid biosynthesis. Proteins placed by automatic annotation (unreviewed entries).

Sub-pathway: L-glutamate 5-semialdehyde from L-glutamate
Step 1 of 2: glutamate 5-kinase (EC 2.7.2.11). Genes: proB (SAMN04489835_3432, A0A1H6KCZ5)
  L-glutamate + ATP = L-glutamyl 5-phosphate + ADP [RHEA:14877]
Step 2 of 2: glutamate-5-semialdehyde dehydrogenase (EC 1.2.1.41). Genes: proA (SAMN04489835_3441, A0A1H6KDE8)
  L-glutamate 5-semialdehyde + phosphate + NADP(+) = L-glutamyl 5-phosphate + NADPH + H(+) [RHEA:19541]

Sub-pathway: L-proline from L-glutamate 5-semialdehyde
Step 1 of 1: pyrroline-5-carboxylate reductase (EC 1.5.1.2). Genes: proC (SAMN04489835_0507, A0A1H6IRA1)
  L-proline + NAD(+) = (S)-1-pyrroline-5-carboxylate + NADH + 2 H(+) [RHEA:14105]
  L-proline + NADP(+) = (S)-1-pyrroline-5-carboxylate + NADPH + 2 H(+) [RHEA:14109]

Not placed at a step:
Other members. Genes: SAMN04489835_0020 (A0A1H6IAY9)
